A KEGG organism pathway
Organism: Drosophila melanogaster (fruit fly) (Eukaryotes > Animals > Insects > Diptera)
Derived from the reference map by orthology, which does not show that the pathway is active here.

Reactions
  Riboflavin => FMN. ATP + Riboflavin <=> ADP + FMN (R00549, EC 2.7.1.26). Catalysed by riboflavin kinase: Rfk (Dmel_CG2846).
  FMN => FAD. ATP + FMN <=> Diphosphate + FAD (R00161, EC 2.7.7.2). Catalysed by FAD synthetase: Flad2 (Dmel_CG16848), Flad1 (Dmel_CG4407).
  FMN => Riboflavin. FMN + H2O <=> Riboflavin + Orthophosphate (R00548, EC 3.1.3.2). Catalysed by low molecular weight phosphotyrosine protein phosphatase: Argp (Dmel_CG31469), Dmel_CG33747, primo-1 (Dmel_CG33748); lysosomal acid phosphatase: CG6656 (Dmel_CG6656), Acph-1 (Dmel_CG7899).
  Riboflavin => Reduced riboflavin. Reduced riboflavin + NADP+ <=> Riboflavin + NADPH + H+ (R05707, EC 1.5.1.30). Catalysed by biliverdin reductase / flavin reductase: CG9471 (Dmel_CG9471).
  FAD => FADH2. FAD + NADPH + H+ <=> FADH2 + NADP+ (R09520, EC 1.5.1.30). Catalysed by biliverdin reductase / flavin reductase: CG9471.

Compounds on the reference map, across all species
FAD; GTP; FMN; D-Ribulose 5-phosphate; Dimethylallyl diphosphate; Riboflavin; Ribitol; Reduced riboflavin; 5-Amino-6-(5'-phosphoribosylamino)uracil; 2,5-Diamino-6-(5-phospho-D-ribosylamino)pyrimidin-4(3H)-one; FADH2; Prenol; Lumichrome; Reduced FMN; Dimethylbenzimidazole; 6,7-Dimethyl-8-(D-ribityl)lumazine; 5-Amino-6-(5'-phospho-D-ribitylamino)uracil; 5-Amino-6-(1-D-ribitylamino)uracil; 7-Hydroxy-6-methyl-8-ribityllumazine; L-3,4-Dihydroxybutan-2-one 4-phosphate; 2-Amino-5-formylamino-6-(5-phospho-D-ribosylamino)pyrimidin-4(3H)-one; 2,5-Diamino-6-(5-phospho-D-ribitylamino)pyrimidin-4(3H)-one; Dimethylallyl phosphate; Prenylated FMNH2

This pathway is Riboflavin metabolism - Drosophila melanogaster (fruit fly).
KEGG pathway dme00740
Class: Metabolism > Metabolism of cofactors and vitamins

Related pathways
  Pentose phosphate pathway; Pentose and glucuronate interconversions; Purine metabolism; Porphyrin metabolism; Terpenoid backbone biosynthesis

References
  Vitreschak AG et al. Regulation of riboflavin biosynthesis and transport genes in bacteria by transcriptional and translational attenuation. Nucleic Acids Res 30:3141-51 (2002) doi:10.1093/nar/30.14.3141
  Fischer M et al. Biosynthesis of riboflavin: 6,7-dimethyl-8-ribityllumazine synthase of Schizosaccharomyces pombe. Eur J Biochem 269:519-26 (2002) doi:10.1046/j.0014-2956.2001.02674.x
  Haase I et al. Temperature-dependent presteady state kinetics of lumazine synthase from the hyperthermophilic eubacterium Aquifex aeolicus. J Biol Chem 278:37909-15 (2003) doi:10.1074/jbc.M303090200
  Fischer M et al. Structures and reaction mechanisms of riboflavin synthases of eubacterial and archaeal origin. Biochem Soc Trans 33:780-4 (2005) doi:10.1042/BST0330780
